Fatty acid elongation in Bowdeniella massiliensis
Subsystem of 2932264.3 (emmamglass/ProbioticsAndWomensHealth), a genome-scale metabolic model of Bowdeniella massiliensis. It holds 8 reactions and 2 genes.
The model file names no subsystems; reactions are grouped by the subsystem or pathway that their identifiers have in BiGG, VMH, KEGG or MetaCyc, so a group may be only a fragment of its pathway.
The model names genes by KEGG entries, such as cgy:CGLY_11205. These are probably homologs, not this organism's own genes.

1. Acetyl-Coa C-Acyltransferase, Putative / 3-Ketoacyl-Coa Thiolase, Putative, EC 2.3.1.16, 2.3.1.9
   Butyryl-CoA + Acetyl-CoA ⇌ 3-Oxohexanoyl-CoA + CoA  (cytosol)
   Genes: cgy:CGLY_11205

2. Enoyl-Coa Hydratase (C8:0), EC 4.2.1.17, 4.2.1.74
   (S)-Hydroxyoctanoyl-CoA ⇌ (2E)-Octenoyl-CoA + H2O  (cytosol)
   Genes: dex:HWD60_13890

3. Enoyl-Coa Hydratase (C6:0), EC 4.2.1.-, 4.2.1.17, 4.2.1.74
   (S)-Hydroxyhexanoyl-CoA ⇌ (2E)-Hexenoyl-CoA + H2O  (cytosol)
   Genes: dex:HWD60_13890

4. Enoyl-Coa Hydratase (C14:0), EC 4.2.1.17, 4.2.1.74
   (S)-3-Hydroxytetradecanoyl-CoA ⇌ (2E)-Tetradecenoyl-CoA + H2O  (cytosol)
   Genes: dex:HWD60_13890

5. Enoyl-Coa Hydratase (C12:0), EC 4.2.1.17, 4.2.1.74
   (S)-3-Hydroxydodecanoyl-CoA ⇌ (2E)-Dodecenoyl-CoA + H2O  (cytosol)
   Genes: dex:HWD60_13890

6. Enoyl-Coa Hydratase (C10:0), EC 4.2.1.17, 4.2.1.74
   (S)-Hydroxydecanoyl-CoA ⇌ (2E)-Decenoyl-CoA + H2O  (cytosol)
   Genes: dex:HWD60_13890

7. (3S)-3-Hydroxyacyl-CoA hydro-lyase, EC 4.2.1.-, 4.2.1.134, 4.2.1.17
   (S)-3-Hydroxyacyl-CoA ⇌ trans-2-Enoyl-CoA + H2O  (cytosol)
   Genes: dex:HWD60_13890

8. Enoyl-Coa Hydratase (C16:0), EC 4.2.1.17, 4.2.1.74
   (S)-3-Hydroxyhexadecanoyl-CoA ⇌ (2E)-Hexadecenoyl-CoA + H2O  (cytosol)
   Genes: dex:HWD60_13890

Genes: cgy:CGLY_11205, dex:HWD60_13890